Glyoxylate and dicarboxylate metabolism in Acinetobacter haemolyticus ATCC 19194
Subsystem of AGORA2 Acinetobacter haemolyticus ATCC 19194, a genome-scale metabolic model of Acinetobacter haemolyticus ATCC 19194, version 2.01. It holds 12 reactions and 20 genes.

- Formamide + H2O => Formate + Ammonium in the cytosol. formamidase (EC 3.5.1.49), no gene assigned.
- Formate + NAD+ => CO2 + NADH in the cytosol. Formate Dehydrogenase (EC 1.2.1.2), encoded by HMPREF0015_RS10140.
- CO2 + glycolaldehyde => H+ + 3-hydroxypyruvate in the cytosol. Glycoaldehyde:CO2 ligase (EC 4.1.1.40), encoded by WP_004637899.1 or HMPREF0015_RS03720.
- 3-hydroxypyruvate <=> 2-Hydroxy-3-oxopropanoate in the cytosol. hydroxypyruvate isomerase (EC 5.3.1.22), encoded by HMPREF0015_RS03900 or WP_004637940.1.
- 2-Hydroxy-3-oxopropanoate + H+ + NADH => D-glycerate + NAD+ in the cytosol. tartronate semialdehyde reductase irreversible, encoded by HMPREF0015_RS03905 or HMPREF0015_RS03905.
- 2-Hydroxy-3-oxopropanoate + H+ + NADPH <=> D-glycerate + NADP+ in the cytosol. tartronate semialdehyde reductase, NADP (EC 1.1.1.60), encoded by HMPREF0015_RS03905 or HMPREF0015_RS03905.
- Oxidized ferredoxin + 2 L-glutamate <=> 2-Oxoglutarate + Reduced ferredoxin + L-glutamine in the cytosol. glu-L[c]:ferredoxin oxidoreductase (transaminating) (EC 1.4.7.1), encoded by 707232.3.113_5.peg.
- CoA + H+ + L-malate <=> Acetyl-CoA + glyoxylate + H2O in the cytosol. Glyoxylate synthase, reversible (EC 2.3.3.9), encoded by 707232.3.343_45.peg.
- glyoxylate + H2O + NAD+ => 2 H+ + NADH + oxalate(2-) in the cytosol. Glyoxylate Oxidase, encoded by HMPREF0015_RS05420 or HMPREF0015_RS10030 or WP_042874197.1 or WP_004639788.1 or WP_004637296.1 or HMPREF0015_RS10035 or HMPREF0015_RS10775 or HMPREF0015_RS12650.
- glyoxylate + H+ + NADH => glycolate + NAD+ in the cytosol. Glycolate dehydrogenase (NAD) (EC 1.1.1.26), encoded by (HMPREF0015_RS11015 and HMPREF0015_RS11015) or HMPREF0015_RS11015.
- glyoxylate + H+ + NADPH => glycolate + NADP+ in the cytosol. Glycolate Dehydrogenase (NADP) (EC 1.1.1.79), encoded by HMPREF0015_RS11015 and HMPREF0015_RS11015.
- 2-phosphonatoglycolate(3-) + H2O => glycolate + phosphate in the cytosol. Phosphoglycolate Phosphatase (EC 3.1.3.18), encoded by WP_004637379.1 or HMPREF0015_RS04870 or HMPREF0015_RS02420.

Genes: HMPREF0015_RS10140, WP_004637899.1, HMPREF0015_RS03720, 707232.3.113_5.peg, HMPREF0015_RS05420, HMPREF0015_RS10030, WP_042874197.1, WP_004639788.1, WP_004637296.1, HMPREF0015_RS10035, HMPREF0015_RS10775, HMPREF0015_RS12650, 707232.3.343_45.peg, HMPREF0015_RS11015, HMPREF0015_RS03900, WP_004637940.1, WP_004637379.1, HMPREF0015_RS04870, HMPREF0015_RS02420, HMPREF0015_RS03905